One subsystem of AGORA2 Staphylococcus saprophyticus subsp saprophyticus KACC 16562, a genome-scale metabolic model of Staphylococcus saprophyticus subsp saprophyticus KACC 16562, version 2.01: 24 reactions and 45 genes.

1. O3-Acetyl-L-serine acetate-lyase (adding 3,4-dihydroxypyridin-1-yl)
   3,4-Dihydroxypyridine + O-Acetyl-L-serine <-> 3-(3,4-Dihydroxypyridin-1-yl)-L-alanine + Acetate + 2 H+  (cytosol)
   Genes: WP_002484144.1

2. aspartate kinase, irreversible
   L-aspartate + ATP -> 4-Phospho-L-aspartate + ADP  (cytosol)
   Genes: (SSME_RS07380 or SSME_RS07740) or (SSME_RS01040 or WP_037537543.1)

3. aspartate-semialdehyde dehydrogenase, EC 1.2.1.11
   L-Aspartate 4-semialdehyde + NADP+ + phosphate <-> 4-Phospho-L-aspartate + H+ + NADPH  (cytosol)
   Genes: (SSME_RS07375 or WP_002483325.1) or (WP_002483325.1 or SSME_RS07375)

4. choline dehydrogenase, EC 1.1.1.-, 1.1.1.1
   Choline + NAD+ -> betaine aldehyde + H+ + NADH  (cytosol)
   Genes: SSME_RS00950 or (SSME_RS08880 or WP_011303359.1 or WP_002483618.1 or SSME_RS01105 or WP_002482183.1 or WP_037537965.1)

5. betaine-aldehyde dehydrogenase, EC 1.2.1.8
   betaine aldehyde + H2O + NAD+ -> glycine betaine + 2 H+ + NADH  (cytosol)
   Genes: SSME_RS00945

6. betaine-aldehyde dehydrogenase, EC 1.2.1.8
   betaine aldehyde + H2O + NADP+ -> glycine betaine + 2 H+ + NADPH  (cytosol)
   Genes: SSME_RS00945

7. glycerate dehydrogenase, EC 1.1.1.29
   H+ + 3-hydroxypyruvate + NADH <-> D-glycerate + NAD+  (cytosol)
   Genes: (SSME_RS02965 or SSME_RS09935) or (SSME_RS09935 or SSME_RS02965) or (SSME_RS09935 or SSME_RS02965)

8. Glycerate dehydrogenase (NADP), EC 1.1.1.79, 1.1.1.81
   H+ + 3-hydroxypyruvate + NADPH <-> D-glycerate + NADP+  (cytosol)
   Genes: (SSME_RS02965 or SSME_RS09935) or (SSME_RS09935 or SSME_RS02965)

9. homoserine dehydrogenase (NADH), EC 1.1.1.3
   L-homoserine + NAD+ <-> L-Aspartate 4-semialdehyde + H+ + NADH  (cytosol)
   Genes: (SSME_RS07735 or WP_002483397.1) or (SSME_RS07735 or WP_002483397.1)

10. homoserine dehydrogenase (NADPH), EC 1.1.1.3
   L-homoserine + NADP+ <-> L-Aspartate 4-semialdehyde + H+ + NADPH  (cytosol)
   Genes: (SSME_RS07735 or WP_002483397.1) or (SSME_RS07735 or WP_002483397.1)

11. homoserine kinase, EC 2.7.1.39
   ATP + L-homoserine -> ADP + H+ + O-phosphonato-L-homoserine(2-)  (cytosol)
   Genes: SSME_RS07725 or WP_002483395.1

12. Threonine Synthase, EC 4.2.3.1
   H2O + O-phosphonato-L-homoserine(2-) -> phosphate + L-threonine  (cytosol)
   Genes: SSME_RS07730 or WP_002483396.1

13. L-threonine dehydrogenase, EC 1.1.1.103
   NAD+ + L-threonine -> L-2-amino-3-oxobutanoic acid + H+ + NADH  (cytosol)
   Genes: SSME_RS11355 or SSME_RS11355

14. L-Threonine Deaminase, EC 4.3.1.19
   L-threonine -> 2-Oxobutanoate + Ammonium  (cytosol)
   Genes: SSME_RS04040 or WP_002482759.1

15. 3-Phospho-D-glycerateNAD+ 2-oxidoreductase, EC 1.1.1.95
   3-Phospho-D-glycerate + NAD+ <-> 3-phosphonatooxypyruvate(3-) + H+ + NADH  (cytosol)
   Genes: (SSME_RS07510 or SSME_RS05695) or (WP_002483018.1 or WP_002483352.1)

16. Phosphoserine Transaminase, EC 2.6.1.52
   3-phosphonatooxypyruvate(3-) + L-glutamate -> 2-Oxoglutarate + O-Phospho-L-serine  (cytosol)
   Genes: SSME_RS05700

17. Phosphoserine Phosphatase (L-Serine), EC 3.1.3.3
   H2O + O-Phospho-L-serine -> phosphate + L-serine  (cytosol)
   Genes: SSME_RS05690

18. L-Serine hydro-lyase (adding homocysteine)
   Hydrogen sulfide + L-serine -> L-cysteine + H2O  (cytosol)
   Genes: SSME_RS01220

19. Glycine Hydroxymethyltransferase, Reversible, EC 2.1.2.1
   L-serine + 5,6,7,8-Tetrahydrofolate <-> Glycine + H2O + 5,10-Methylenetetrahydrofolate  (cytosol)
   Genes: WP_002482717.1 or SSME_RS03810

20. glycine-cleavage complex, EC 1.4.4.2
   Glycine + H+ + Lipoylprotein -> S-Aminomethyldihydrolipoylprotein + CO2  (cytosol)
   Genes: SSME_RS06715 or SSME_RS06710

21. glycine cleavage complex, EC 2.1.2.10
   S-Aminomethyldihydrolipoylprotein + 5,6,7,8-Tetrahydrofolate -> Dihydrolipolprotein + 5,10-Methylenetetrahydrofolate + Ammonium  (cytosol)
   Genes: (SSME_RS06705 and SSME_RS10055) or (WP_011303433.1 or SSME_RS09305)

22. glycine-cleavage complex, EC 1.8.1.4
   Dihydrolipolprotein + NAD+ -> H+ + Lipoylprotein + NADH  (cytosol)
   Genes: WP_037539143.1 or (unknown gene and SSME_RS10055) or (SSME_RS06715 and SSME_RS06710 and SSME_RS10055)

23. glycine C-acetyltransferase irreversible
   Acetyl-CoA + Glycine -> L-2-amino-3-oxobutanoic acid + CoA  (cytosol)
   Genes: SSME_RS11585

24. d_Serine deaminase, EC 4.3.1.18
   D-serine -> Ammonium + Pyruvate  (cytosol)
   Genes: SSME_RS02135 or WP_002482391.1

Subsystem: Glycine, serine, alanine, and threonine metabolism